L-valine degradation in Microbotryum saponariae

Class: Amino-acid degradation. Proteins placed by automatic annotation (unreviewed entries).

Member: 3-hydroxyisobutyrate dehydrogenase (EC 1.1.1.31). Genes: BZ3500_MVSOF-1268-A1-R1_CHR8-1G10020 (A0A2X0NPZ2)
  3-hydroxy-2-methylpropanoate + NAD(+) = 2-methyl-3-oxopropanoate + NADH + H(+) [RHEA:17681]
